MapMan bin: Cell cycle organisation > cell cycle control > cyclin-dependent regulation > cyclin activities > cyclin (CYCH)
Species: Trifolium pratense
Database: MapMan bin assignment (PLAZA 5.0)
Identifier: 13.1.1.1.5
Parent bin: Cell cycle organisation > cell cycle control > cyclin-dependent regulation > cyclin activities

Genes assigned to this bin (1):
- TPR.G6101
